Minicystis-rosea (paromita98/RECONSTRUCTION-OF-GENOME-SCALE-METABOLIC-MODEL): violaxanthin, antheraxanthin and zeaxanthin interconversion
Organism: Minicystis rosea
4 reactions and 1 gene.

1. zeaxanthin,NADH:oxygen oxidoreductase, EC 1.14.15.21, 1.14.13.90
   H+ + O2 + NADH + Zeaxanthin => H2O + NAD + Antheraxanthin  (cytosol)
   Genes: NZ_CP016211_1_14469447_14468326

2. zeaxanthin,NADH:oxygen oxidoreductase, EC 1.14.15.21, 1.14.13.90
   H+ + O2 + NADH + Antheraxanthin => H2O + NAD + Violaxanthin  (cytosol)
   Genes: NZ_CP016211_1_14469447_14468326

3. zeaxanthin,NAD(P)H:oxygen oxidoreductase, EC 1.14.15.21, 1.14.13.90
   H+ + O2 + NADPH + Antheraxanthin => H2O + NADP + Violaxanthin  (cytosol)
   Genes: NZ_CP016211_1_14469447_14468326

4. zeaxanthin,NADPH:oxygen oxidoreductase, EC 1.14.15.21, 1.14.13.90
   H+ + O2 + NADPH + Zeaxanthin => H2O + NADP + Antheraxanthin  (cytosol)
   Genes: NZ_CP016211_1_14469447_14468326